# Chlorocyclohexane and chlorobenzene degradation - Epidermidibacterium keratini
KEGG pathway eke00361
Organism: Epidermidibacterium keratini (Prokaryotes > Bacteria > Actinomycetota > Epidermidibacterium)
Derived from the reference map by orthology, which does not show that the pathway is active here.
Class: Metabolism > Xenobiotics biodegradation and metabolism

## Reactions
  2-Chloromaleylacetate => 2-Maleylacetate. 2-Chloromaleylacetate + NADH <=> 2-Maleylacetate + NAD+ + Cl- (R05355, EC 1.3.1.32). Catalysed by maleylacetate reductase: EK0264_11160.
  Benzene-1,2,4-triol => 2-Maleylacetate. Benzene-1,2,4-triol + Oxygen <=> 2-Maleylacetate (R03891, EC 1.13.11.37). Catalysed by hydroxyquinol 1,2-dioxygenase: EK0264_11155, EK0264_05555.
  2,5-Dichloro-carboxymethylenebut-2-en-4-olide => 2,5-Dichloro-4-oxohex-2-enedioate. 2,5-Dichloro-carboxymethylenebut-2-en-4-olide + H2O <=> 2,5-Dichloro-4-oxohex-2-enedioate (R06835, EC 3.1.1.45). Catalysed by carboxymethylenebutenolidase: EK0264_03185.
  2,5-Dichloro-4-oxohex-2-enedioate => 2-Chloro-3-oxoadipate. 2,5-Dichloro-4-oxohex-2-enedioate + 2 NADH + 2 H+ <=> 2-Chloro-3-oxoadipate + Hydrochloric acid + 2 NAD+ (R06848, EC 1.3.1.32). Catalysed by maleylacetate reductase: EK0264_11160.
  Chloroacetic acid => Glycolate. Chloroacetic acid + H2O <=> Glycolate + Hydrochloric acid (R05287, EC 3.8.1.2, 3.8.1.3). Catalysed by 2-haloacid dehalogenase: EK0264_00870, EK0264_12435; haloacetate dehalogenase: EK0264_18260.
  cis-2-Chloro-4-carboxymethylenebut-2-en-1,4-olide => 2-Chloromaleylacetate. cis-2-Chloro-4-carboxymethylenebut-2-en-1,4-olide + H2O <=> 2-Chloromaleylacetate (R05511, EC 3.1.1.45). Catalysed by carboxymethylenebutenolidase: EK0264_03185.
  trans-4-Carboxymethylenebut-2-en-4-olide => 2-Maleylacetate. trans-4-Carboxymethylenebut-2-en-4-olide + H2O <=> 2-Maleylacetate (R06838, EC 3.1.1.45). Catalysed by carboxymethylenebutenolidase: EK0264_03185.
  2,4-Dichlorophenol => 3,5-Dichlorocatechol. 2,4-Dichlorophenol + Oxygen + NADPH + H+ <=> 3,5-Dichlorocatechol + NADP+ + H2O (R03997, EC 1.14.13.20). Catalysed by 2,4-dichlorophenol 6-monooxygenase: EK0264_03995, EK0264_08060, EK0264_11535.
  4-Chlorophenol => 4-Chlorocatechol. 4-Chlorophenol + Oxygen + NADPH + H+ <=> 4-Chlorocatechol + NADP+ + H2O (R05441, EC 1.14.13.20). Catalysed by 2,4-dichlorophenol 6-monooxygenase: EK0264_03995, EK0264_08060, EK0264_11535.
  4-Chlorocatechol => 3-Chloro-cis,cis-muconate. 4-Chlorocatechol + Oxygen <=> 3-Chloro-cis,cis-muconate (R04258, EC 1.13.11.1). Catalysed by catechol 1,2-dioxygenase: catA (EK0264_17550).
  cis-4-Carboxymethylenebut-2-en-4-olide => 2-Maleylacetate. cis-4-Carboxymethylenebut-2-en-4-olide + H2O <=> 2-Maleylacetate (R03893, EC 3.1.1.45). Catalysed by carboxymethylenebutenolidase: EK0264_03185.
  Protoanemonin => cis-Acetylacrylate. Protoanemonin + H2O <=> cis-Acetylacrylate (R05510, EC 3.1.1.45). Catalysed by carboxymethylenebutenolidase: EK0264_03185.
  4-Chlorocatechol => 5-Chloro-2-hydroxymuconic semialdehyde. 4-Chlorocatechol + Oxygen <=> 5-Chloro-2-hydroxymuconic semialdehyde (R05406, EC 1.13.11.2). Catalysed by catechol 2,3-dioxygenase: EK0264_02685; catechol 2,3-dioxygenase: EK0264_17430, EK0264_18045.
  Tetrachlorocatechol => Tetrachloro-cis,cis-muconate. Tetrachlorocatechol + Oxygen <=> Tetrachloro-cis,cis-muconate (R09134, EC 1.13.11.1). Catalysed by catechol 1,2-dioxygenase: catA.
  2,3,5-Trichlorodienelactone => 2,3,5-Trichloromaleylacetate. 2,3,5-Trichlorodienelactone + H2O <=> 2,3,5-Trichloromaleylacetate (R09136, EC 3.1.1.45). Catalysed by carboxymethylenebutenolidase: EK0264_03185.
  2,3,5-Trichloromaleylacetate => 2,4-Dichloro-3-oxoadipate. 2,3,5-Trichloromaleylacetate + 2 NADH + 2 H+ <=> 2,4-Dichloro-3-oxoadipate + 2 NAD+ + Hydrochloric acid (R09137, EC 1.3.1.32). Catalysed by maleylacetate reductase: EK0264_11160.
  2,3,5-Trichloromaleylacetate => 2,4-Dichloro-3-oxoadipate. 2,3,5-Trichloromaleylacetate + 2 NADPH + 2 H+ <=> 2,4-Dichloro-3-oxoadipate + 2 NADP+ + Hydrochloric acid (R09138, EC 1.3.1.32). Catalysed by maleylacetate reductase: EK0264_11160.
